Organism: Physcomitrium patens
Source: MapMan bin assignment (MapMan store resource 542)

Genes assigned to this bin (6):
pp3c17_250v3.1, pp3c20_15680v3.1, pp3c23_8060v3.1, pp3c23_8061v3.1, pp3c24_10620v3.1, pp3c24_6780v3.1

MapMan bin: Cellular respiration > glycolysis > cytosolic glycolysis > glyceraldehyde 3-phosphate dehydrogenase activities > NADP-dependent glyceraldehyde 3-phosphate dehydrogenase
Identifier: 2.1.1.4.2
Parent bin: Cellular respiration > glycolysis > cytosolic glycolysis > glyceraldehyde 3-phosphate dehydrogenase activities
